# Exopolysaccharide biosynthesis - Chryseobacterium carnipullorum
KEGG pathway ccau00543
Organism: Chryseobacterium carnipullorum (Prokaryotes > Bacteria > Bacteroidota > Chryseobacterium)
Genes are placed on KEGG's reference pathway by orthology. The organism may not use every step.
Class: Metabolism > Glycan biosynthesis and metabolism

Genes:
* EG346_04620: serine acetyltransferase [K00640; EC 2.3.1.30]
* EG346_05990: serine acetyltransferase [K00640; EC 2.3.1.30]
* EG346_11885: serine acetyltransferase [K00640; EC 2.3.1.30]
* EG346_08365: undecaprenyl/decaprenyl-phosphate alpha-N-acetylglucosaminyl 1-phosphate transferase [K02851; EC 2.7.8.33, 2.7.8.35]
* EG346_15245: undecaprenyl/decaprenyl-phosphate alpha-N-acetylglucosaminyl 1-phosphate transferase [K02851; EC 2.7.8.33, 2.7.8.35]
